Transport in Desulfurobacterium thermolithotrophum DSM 11699
Subsystem of EMBL GEMs Desulfurobacterium thermolithotrophum DSM 11699, a genome-scale metabolic model of Desulfurobacterium thermolithotrophum DSM 11699. It holds 22 reactions and 10 genes.
The model file names no subsystems; reactions are grouped by the subsystem or pathway that their identifiers have in BiGG, VMH, KEGG or MetaCyc, so a group may be only a fragment of its pathway.

1. 4 aminobenzoate extracellular to cytosol (ABZtex)
   4-Aminobenzoate [extracellular space] <-> 4-Aminobenzoate [cytosol]

2. L asparagine reversible transport via proton symport (ASNt2r)
   L-Asparagine [extracellular space] + H+ [extracellular space] <-> L-Asparagine [cytosol] + H+ [cytosol]

3. Citrate transport in via Ni complex (CITt12)
   Citrate [extracellular space] + H+ [extracellular space] + Nickel [extracellular space] -> Citrate [cytosol] + H+ [cytosol] + Nickel [cytosol]

4. Dodecanoate transport via proton symport (DDCAt2pp)
   Dodecanoate (n-C12:0) [periplasm] + H+ [periplasm] -> Dodecanoate (n-C12:0) [cytosol] + H+ [cytosol]

5. Iron (II) transport via ABC system (FE2abc)
   ATP [cytosol] + H2O [cytosol] + Fe2+ [extracellular space] -> ADP [cytosol] + Fe2+ [cytosol] + H+ [cytosol] + Phosphate [cytosol]
   Genes: WP_013637883.1 or WP_013638924.1

6. D-fructose transport via PEP:Pyr PTS (FRUpts)
   Phosphoenolpyruvate [cytosol] + D-Fructose [extracellular space] -> D-Fructose 1-phosphate [cytosol] + Pyruvate [cytosol]

7. Glycerol-3-phosphate : phosphate antiporter (GLYC3Pt6)
   Phosphate [cytosol] + Glycerol 3-phosphate [extracellular space] -> Glycerol 3-phosphate [cytosol] + Phosphate [extracellular space]

8. Hexadecanoate transport via proton symport (HDCAt2pp)
   H+ [periplasm] + Hexadecanoate (n-C16:0) [periplasm] -> H+ [cytosol] + Hexadecanoate (n-C16:0) [cytosol]
   Genes: WP_013637856.1

9. Ydroxyphenylacetate transport in via proton symporter (HPACt2r)
   H+ [extracellular space] + 4-Hydroxyphenylacetate [extracellular space] <-> H+ [cytosol] + 4-Hydroxyphenylacetate [cytosol]

10. Inositol transport in via proton symport (INSTt2)
   H+ [extracellular space] + Myo-Inositol [extracellular space] <-> H+ [cytosol] + Myo-Inositol [cytosol]

11. L methionine S oxide transport via ABC system (METSabc)
   ATP [cytosol] + H2O [cytosol] + L Methionine S oxide [extracellular space] -> ADP [cytosol] + H+ [cytosol] + Phosphate [cytosol] + L Methionine S oxide [cytosol]

12. Magnesium transport in/out via permease (no H+) (MGt5)
   Magnesium [extracellular space] -> Magnesium [cytosol]
   Genes: WP_013638621.1

13. Manganese transport via ABC system (MNabc), EC 3.6.3.35
   ATP [cytosol] + H2O [cytosol] + Mn2+ [extracellular space] -> ADP [cytosol] + H+ [cytosol] + Mn2+ [cytosol] + Phosphate [cytosol]
   Genes: WP_013638492.1 and WP_013638962.1

14. Octadecanoate transport via proton symport (OCDCAt2pp)
   H+ [periplasm] + Octadecanoate (n-C18:0) [periplasm] -> H+ [cytosol] + Octadecanoate (n-C18:0) [cytosol]

15. Octadecenoate transport via proton symport (OCDCEAt2pp)
   H+ [periplasm] + Octadecenoate (n-C18:1) [periplasm] -> H+ [cytosol] + Octadecenoate (n-C18:1) [cytosol]

16. PACt2r
   H+ [extracellular space] + Phenylacetic acid [extracellular space] <-> H+ [cytosol] + Phenylacetic acid [cytosol]

17. Phosphate transport via ABC system (PIabc), EC 3.6.3.27
   ATP [cytosol] + H2O [cytosol] + Phosphate [extracellular space] -> ADP [cytosol] + H+ [cytosol] + 2 Phosphate [cytosol]
   Genes: WP_013638732.1 or (WP_013638573.1 and WP_013638732.1 and WP_013638733.1 and WP_013638734.1)

18. O Phospho L serine transport in via proton symport (PSER_Lt6)
   H+ [extracellular space] + O-Phospho-L-serine [extracellular space] <-> H+ [cytosol] + O-Phospho-L-serine [cytosol]

19. Sulfur diffusion (St)
   Sulfur [extracellular space] <-> Sulfur [cytosol]
   Genes: none (spontaneous)

20. Trithionate transport (TTONtex)
   Trithionate [extracellular space] -> Trithionate [periplasm]

21. UMP transport in via proton symport (UMPt6)
   H+ [extracellular space] + UMP [extracellular space] <-> H+ [cytosol] + UMP [cytosol]

22. Zinc transport via ABC system (ZNabc), EC 3.6.3.5
   ATP [cytosol] + H2O [cytosol] + Zinc [extracellular space] -> ADP [cytosol] + H+ [cytosol] + Phosphate [cytosol] + Zinc [cytosol]
   Genes: WP_013638492.1 and WP_013638962.1